Myo-inositol biosynthesis in Atta colombica

Class: Polyol metabolism. Proteins placed by automatic annotation (unreviewed entries).

Sub-pathway: myo-inositol from D-glucose 6-phosphate
Step 1 of 2: inositol-3-phosphate synthase (EC 5.5.1.4). Genes: ALC53_12191 (A0A195AYD6)
  D-glucose 6-phosphate = 1D-myo-inositol 3-phosphate [RHEA:10716]
Step 2 of 2: inositol-phosphate phosphatase (EC 3.1.3.25). Genes: ALC53_08734 (A0A151I1T0), ALC53_02404 (A0A195BR17), ALC53_02402 (A0A195BR45), ALC53_02403 (A0A195BSR9)
  a myo-inositol phosphate + H2O = myo-inositol + phosphate [RHEA:24056]
